1841481 (GEMsforTrophicLevels): Beta oxidation of unsaturated fatty acids (n-9) (peroxisomal)
Organism: Seriola lalandi dorsalis
38 reactions and 11 genes.

1. Acyl Coenzyme A Oxidase, EC 1.3.3.6
   hexacosenoyl-CoA + O2 => H2O2 + trans,cis-2,17-hexacosadienoyl-CoA  (peroxisome)
   Genes: acox1 or acox3

2. Enoyl Coenzyme A Hydratase, EC 4.2.1.17
   H2O + trans,cis-2,17-hexacosadienoyl-CoA => 3(S)-hydroxy-hexacosenoyl-CoA  (peroxisome)
   Genes: (LOC111650806 or ENSSLDG00000018032) and ehhadh and eci1 and hadhab

3. 3-Hydroxyacyl Coenzyme A Dehydrogenase, EC 1.1.1.35, 1.1.1.211
   3(S)-hydroxy-hexacosenoyl-CoA + NAD+ => 3-oxo-hexacosenoyl-CoA + H+ + NADH  (peroxisome)
   Genes: acaa1 and ehhadh and hsd17b4

4. Acetyl Coenzyme A C-Acyltransferase, EC 2.3.1.16
   3-oxo-hexacosenoyl-CoA + CoA => (15Z)-tetracosenoyl-CoA + acetyl-CoA  (peroxisome)
   Genes: (LOC111649424 or LOC111670018) and acaa1

5. Acyl Coenzyme A Oxidase, EC 1.3.3.6
   (15Z)-tetracosenoyl-CoA + O2 => H2O2 + trans,cis-2,15-tetracosadienoyl-CoA  (peroxisome)
   Genes: acox1 or acox3

6. Enoyl Coenzyme A Hydratase, EC 4.2.1.17
   H2O + trans,cis-2,15-tetracosadienoyl-CoA => 3(S)-hydroxy-cis-15-tetracosaenoyl-CoA  (peroxisome)
   Genes: (LOC111650806 or ENSSLDG00000018032) and ehhadh and eci1 and hadhab

7. 3-Hydroxyacyl Coenzyme A Dehydrogenase, EC 1.1.1.35, 1.1.1.211
   3(S)-hydroxy-cis-15-tetracosaenoyl-CoA + NAD+ => 3-oxo-cis-15-tetracosaenoyl-CoA + H+ + NADH  (peroxisome)
   Genes: acaa1 and ehhadh and hsd17b4

8. Acetyl Coenzyme A C-Acyltransferase, EC 2.3.1.16
   3-oxo-cis-15-tetracosaenoyl-CoA + CoA => (13Z)-docosenoyl-CoA + acetyl-CoA  (peroxisome)
   Genes: (LOC111649424 or LOC111670018) and acaa1

9. Acyl Coenzyme A Oxidase, EC 1.3.3.6
   (13Z)-docosenoyl-CoA + O2 => H2O2 + trans,cis-2,13-docosadienoyl-CoA  (peroxisome)
   Genes: acox1 or acox3

10. Enoyl Coenzyme A Hydratase, EC 4.2.1.17
   H2O + trans,cis-2,13-docosadienoyl-CoA => 3(S)-hydroxy-13-cis-docosenoyl-CoA  (peroxisome)
   Genes: (LOC111650806 or ENSSLDG00000018032) and ehhadh and eci1 and hadhab

11. 3-Hydroxyacyl Coenzyme A Dehydrogenase, EC 1.1.1.35, 1.1.1.211
   3(S)-hydroxy-13-cis-docosenoyl-CoA + NAD+ => 3-oxo-13cis-docosenoyl-CoA + H+ + NADH  (peroxisome)
   Genes: acaa1 and ehhadh and hsd17b4

12. Acetyl Coenzyme A C-Acyltransferase, EC 2.3.1.16
   3-oxo-13cis-docosenoyl-CoA + CoA => (11Z)-eicosenoyl-CoA + acetyl-CoA  (peroxisome)
   Genes: (LOC111649424 or LOC111670018) and acaa1

13. Acyl Coenzyme A Oxidase, EC 1.3.3.6
   (11Z)-eicosenoyl-CoA + O2 => H2O2 + trans,cis-2,11-eicosadienoyl-CoA  (peroxisome)
   Genes: acox1 or acox3

14. Enoyl Coenzyme A Hydratase, EC 4.2.1.17
   H2O + trans,cis-2,11-eicosadienoyl-CoA => 3(S)-hydroxy-11-cis-eicosenoyl-CoA  (peroxisome)
   Genes: (LOC111650806 or ENSSLDG00000018032) and ehhadh and eci1 and hadhab

15. 3-Hydroxyacyl Coenzyme A Dehydrogenase, EC 1.1.1.35, 1.1.1.211
   3(S)-hydroxy-11-cis-eicosenoyl-CoA + NAD+ => 3-oxo-11-cis-eicosenoyl-CoA + H+ + NADH  (peroxisome)
   Genes: acaa1 and ehhadh and hsd17b4

16. Acetyl Coenzyme A C-Acyltransferase, EC 2.3.1.16
   3-oxo-11-cis-eicosenoyl-CoA + CoA => acetyl-CoA + oleoyl-CoA  (peroxisome)
   Genes: (LOC111649424 or LOC111670018) and acaa1

17. Acyl Coenzyme A Oxidase, EC 1.3.3.6
   O2 + oleoyl-CoA => H2O2 + trans,cis-octadeca-2,9-dienoyl-CoA  (peroxisome)
   Genes: acox1 or acox3

18. Enoyl Coenzyme A Hydratase, EC 4.2.1.17
   H2O + trans,cis-octadeca-2,9-dienoyl-CoA => (S)-3-hydroxyoleyleoyl-CoA  (peroxisome)
   Genes: (LOC111650806 or ENSSLDG00000018032) and ehhadh and eci1 and hadhab

19. 3-Hydroxyacyl Coenzyme A Dehydrogenase, EC 1.1.1.35, 1.1.1.211
   (S)-3-hydroxyoleyleoyl-CoA + NAD+ => 3-oxooleoyl-CoA + H+ + NADH  (peroxisome)
   Genes: acaa1 and ehhadh and hsd17b4

20. Acetyl Coenzyme A C-Acyltransferase, EC 2.3.1.16
   3-oxooleoyl-CoA + CoA => 7-hexadecenoyl-CoA + acetyl-CoA  (peroxisome)
   Genes: (LOC111649424 or LOC111670018) and acaa1

21. Acyl Coenzyme A Oxidase, EC 1.3.3.6
   7-hexadecenoyl-CoA + O2 => H2O2 + trans,cis-hexadeca-2,7-dienoyl-CoA  (peroxisome)
   Genes: acox1 or acox3
   Evidence: PMID 1047780, 8973539, 11135616

22. Enoyl Coenzyme A Hydratase, EC 4.2.1.17
   H2O + trans,cis-hexadeca-2,7-dienoyl-CoA => (S)-3-hydroxy-7-hexadecenoyl-CoA  (peroxisome)
   Genes: (LOC111650806 or ENSSLDG00000018032) and ehhadh and eci1 and hadhab
   Evidence: PMID 9920399, 10407780, 9568246, 7923814

23. 3-Hydroxyacyl Coenzyme A Dehydrogenase, EC 1.1.1.35, 1.1.1.211
   (S)-3-hydroxy-7-hexadecenoyl-CoA + NAD+ => 3-oxo-7-hexadecenoyl-CoA + H+ + NADH  (peroxisome)
   Genes: acaa1 and ehhadh and hsd17b4
   Evidence: PMID 7923814, 8319713, 11427448, 9920399

24. Acetyl Coenzyme A C-Acyltransferase, EC 2.3.1.16
   3-oxo-7-hexadecenoyl-CoA + CoA => 5-tetradecenoyl-CoA + acetyl-CoA  (peroxisome)
   Genes: (LOC111649424 or LOC111670018) and acaa1
   Evidence: PMID 7923814, 9920399, 9568246

25. Acyl Coenzyme A Oxidase, EC 1.3.3.6
   5-tetradecenoyl-CoA + O2 => H2O2 + trans,cis-myristo-2,5-dienoyl-CoA  (peroxisome)
   Genes: acox1 or acox3
   Evidence: PMID 1047780, 8973539, 11135616

26. Enoyl Coenzyme A Hydratase, EC 4.2.1.17
   H2O + trans,cis-myristo-2,5-dienoyl-CoA => cis-(3S)-hydroxytetradec-5-enoyl-CoA  (peroxisome)
   Genes: (LOC111650806 or ENSSLDG00000018032) and ehhadh and eci1 and hadhab
   Evidence: PMID 9568246, 7923814, 9920399, 10407780

27. 3-Hydroxyacyl Coenzyme A Dehydrogenase, EC 1.1.1.35, 1.1.1.211
   cis-(3S)-hydroxytetradec-5-enoyl-CoA + NAD+ => 3-oxomyrist-5-enoyl-CoA + H+ + NADH  (peroxisome)
   Genes: acaa1 and ehhadh and hsd17b4
   Evidence: PMID 8319713, 11427448, 9920399, 7923814

28. Acetyl Coenzyme A C-Acyltransferase, EC 2.3.1.16
   3-oxomyrist-5-enoyl-CoA + CoA => (3Z)-dodecenoyl-CoA + acetyl-CoA  (peroxisome)
   Genes: (LOC111649424 or LOC111670018) and acaa1
   Evidence: PMID 9920399, 9568246, 7923814

29. HMR_3355, EC 5.3.3.8
   (2E)-dodecenoyl-CoA <=> (3Z)-dodecenoyl-CoA  (peroxisome)
   Genes: (LOC111650806 or ENSSLDG00000018032) and ehhadh and eci1 and hadhab
   Evidence: PMID 8486162

30. HMR_3364, EC 1.3.3.6
   O2 + palmitoleoyl-CoA => H2O2 + trans,cis-hexadeca-2,9-dienoyl-CoA  (peroxisome)
   Genes: acox1 or acox3
   Evidence: PMID 1047780, 8973539, 11135616

31. HMR_3365, EC 4.2.1.17
   H2O + trans,cis-hexadeca-2,9-dienoyl-CoA => (S)-3-hydroxypalmitoleoyl-CoA  (peroxisome)
   Genes: (LOC111650806 or ENSSLDG00000018032) and ehhadh and eci1 and hadhab
   Evidence: PMID 9920399, 10407780, 9568246, 7923814

32. HMR_3367, EC 1.1.1.35, 1.1.1.211
   (S)-3-hydroxypalmitoleoyl-CoA + NAD+ => 3-oxopalmitoleoyl-CoA + H+ + NADH  (peroxisome)
   Genes: acaa1 and ehhadh and hsd17b4
   Evidence: PMID 7923814, 8319713, 11427448, 9920399

33. HMR_3368, EC 2.3.1.16
   3-oxopalmitoleoyl-CoA + CoA => (7Z)-tetradecenoyl-CoA + acetyl-CoA  (peroxisome)
   Genes: (LOC111649424 or LOC111670018) and acaa1
   Evidence: PMID 7923814, 9920399, 9568246

34. HMR_3369, EC 1.3.3.6
   (7Z)-tetradecenoyl-CoA + O2 => H2O2 + trans,cis-myristo-2,7-dienoyl-CoA  (peroxisome)
   Genes: acox1 or acox3
   Evidence: PMID 1047780, 8973539, 11135616

35. HMR_3370, EC 4.2.1.17
   H2O + trans,cis-myristo-2,7-dienoyl-CoA => cis-(3S)-hydroxytetradec-7-enoyl-CoA  (peroxisome)
   Genes: (LOC111650806 or ENSSLDG00000018032) and ehhadh and eci1 and hadhab
   Evidence: PMID 9568246, 7923814, 9920399, 10407780

36. HMR_3372, EC 1.1.1.35, 1.1.1.211
   cis-(3S)-hydroxytetradec-7-enoyl-CoA + NAD+ => 3-oxomyrist-7-enoyl-CoA + H+ + NADH  (peroxisome)
   Genes: acaa1 and ehhadh and hsd17b4
   Evidence: PMID 8319713, 11427448, 9920399, 7923814

37. HMR_3373, EC 2.3.1.16
   3-oxomyrist-7-enoyl-CoA + CoA => (5Z)-dodecenoyl-CoA + acetyl-CoA  (peroxisome)
   Genes: (LOC111649424 or LOC111670018) and acaa1
   Evidence: PMID 9920399, 9568246, 7923814

38. HMR_3375, EC 5.3.3.8
   (2E)-dodecenoyl-CoA <=> (5Z)-dodecenoyl-CoA  (peroxisome)
   Genes: (LOC111650806 or ENSSLDG00000018032) and ehhadh and eci1 and hadhab

Genes: acox1, acox3, LOC111650806, ENSSLDG00000018032, ehhadh, eci1, hadhab, acaa1, hsd17b4, LOC111649424, LOC111670018